# Solute transport > primary active transport > P-type ATPase superfamily > P1 family

Organism: Lonicera japonica
Source: MapMan bin assignment (PLAZA 5.0)

Solute transport > primary active transport > P-type ATPase superfamily > P1 family > P1B-type heavy metal cation-transporting ATPase (HMA) (9):
- Lj2A189T32
- Lj2A636T18
- Lj2A645T22
- Lj2C343G15
- Lj4A156G48
- Lj5C677G2
- Lj5C678T6
- Lj7C220T7
- Lj9A353G63

Identifier: 24.1.2.1
Parent bin: Solute transport > primary active transport > P-type ATPase superfamily
Child terms with annotated genes: Solute transport > primary active transport > P-type ATPase superfamily > P1 family > P1B-type heavy metal cation-transporting ATPase (HMA) (9)
